L-proline degradation into L-glutamate in Falcunculus frontatus

Class: Amino-acid degradation. Proteins placed by automatic annotation (unreviewed entries).

Sub-pathway: L-glutamate from L-proline
Step 2 of 2: L-glutamate gamma-semialdehyde dehydrogenase (EC 1.2.1.88). Genes: Aldh4a1 (FALFRO_R14443, A0A7K6LM70)
  L-glutamate 5-semialdehyde + NAD(+) + H2O = L-glutamate + NADH + 2 H(+) [RHEA:30235]
